Hydrogen sulfide biosynthesis in Mesoflavibacter zeaxanthinifaciens subsp. sabulilitoris

Class: Sulfur metabolism. Proteins placed by automatic annotation (unreviewed entries).

Sub-pathway: sulfite from sulfate
Step 2 of 3: adenylyl-sulfate kinase (EC 2.7.1.25). Genes: cysC (C7H61_13885, A0A2T1N6T1)
  adenosine 5'-phosphosulfate + ATP = 3'-phosphoadenylyl sulfate + ADP + H(+) [RHEA:24152]
